One subsystem of EMBL GEMs Lactobacillus hokkaidonensis JCM 18461 LOOC260, a genome-scale metabolic model of Lactobacillus hokkaidonensis JCM 18461 LOOC260: 16 reactions and 11 genes.
The model file names no subsystems; reactions are grouped by the subsystem or pathway that their identifiers have in BiGG, VMH, KEGG or MetaCyc, so a group may be only a fragment of its pathway.

- N2-Acetyl-L-ornithine + H2O => Acetate + L Ornithine in the cytosol. Acetylornithine deacetylase (EC 3.5.1.14, 3.5.1.16), no gene assigned.
- H2O + N6 Acetyl LL 2 6 diaminopimelate <=> LL-2,6-Diaminoheptanedioate + Acetate in the cytosol. N6 acetyl LL 2 6 diaminoheptanedioate amidohydrolase, encoded by WP_041094040.1.
- Carbamoyl phosphate + L Ornithine <=> L-Citrulline + H+ + Phosphate in the cytosol. Ornithine carbamoyltransferase (EC 2.1.3.3), no gene assigned.
- N2-Acetyl-L-ornithine + L-Glutamate <=> N-Acetyl-L-glutamate + L Ornithine in the cytosol. Ornithine transacetylase (EC 2.3.1.35), encoded by WP_041091998.1.
- Acetyl-CoA + H2O + 2,3,4,5-Tetrahydrodipicolinate => CoA + N Acetyl L 2 amino 6 oxopimelate in the cytosol. Tetrahydrodipicolinate acetyltransferase (EC 2.3.1.-, 2.3.1.89), encoded by WP_041094042.1.
- L-Glutamate + N Acetyl L 2 amino 6 oxopimelate => 2-Oxoglutarate + N6 Acetyl LL 2 6 diaminopimelate in the cytosol. Acetyl L L diaminopimelate aminotransferase, encoded by WP_041093060.1.
- (R)-2,3-Dihydroxy-3-methylpentanoate => H2O + R 2 Oxo 3 methylpentanoate in the cytosol. Dihydroxy acid dehydratase  2 3 dihydroxy 3 methylpentanoate, no gene assigned.
- H2O + L-Isoleucine + NAD+ <=> H+ + NADH + Ammonium + R 2 Oxo 3 methylpentanoate in the cytosol. Isoleucine dehydrogenase (EC 1.4.1.20, 1.4.1.9), no gene assigned.
- D-erythro-1-(Imidazol-4-yl)glycerol 3-phosphate + H+ => H2O + 3-(Imidazol-4-yl)-2-oxopropyl phosphate in the cytosol. Imidazoleglycerol phosphate dehydratase (EC 4.2.1.19), encoded by WP_041094884.1.
- L-Glutamate + 3-(Imidazol-4-yl)-2-oxopropyl phosphate => 2-Oxoglutarate + H+ + L-Histidinol phosphate in the cytosol. Histidinol phosphate transaminase (EC 2.6.1.9), encoded by WP_041094872.1 or WP_041094882.1.
- L-Cysteine + H2O => H+ + Hydrogen sulfide + Ammonium + Pyruvate in the cytosol. Tryptophanase  L cysteine (EC 4.4.1.1, 4.4.1.28, 4.4.1.8), encoded by WP_041095021.1.
- L-Aspartate + 2-keto-4-methylthiobutyrate => L-Methionine + Oxaloacetate in the cytosol. 2 keto 4 methylthiobutyrate transamination, encoded by WP_041095002.1.
- Hydrogen peroxide + L-Methionine => H2O + L methionine R oxide in the cytosol. L methionine R oxide  H2O2, encoded by WP_041093545.1.
- Reduced thioredoxin + L methionine R oxide => H2O + L-Methionine + Oxidized thioredoxin in the cytosol. L methionine R oxide reductase  trdrd, encoded by WP_041093545.1.
- Hydrogen peroxide + L-Methionine => H2O + L Methionine S oxide in the cytosol. L methionine S oxide reductase  H2O2, encoded by WP_041093544.1.
- Reduced thioredoxin + L Methionine S oxide => H2O + L-Methionine + Oxidized thioredoxin in the cytosol. L methionine S oxide reductase  trdrd (EC 1.8.4.13, 1.8.4.14), encoded by WP_041093544.1.

Subsystem: Amino acids and related molecules